MapMan bin: Vesicle trafficking > endocytic trafficking > ESCRT-mediated sorting > ESCRT-I complex
Species: Vaccinium macrocarpon
Database: MapMan bin assignment (PLAZA 5.0)
Identifier: 22.4.1.1
Parent bin: Vesicle trafficking > endocytic trafficking > ESCRT-mediated sorting
Child terms with annotated genes: Vesicle trafficking > endocytic trafficking > ESCRT-mediated sorting > ESCRT-I complex > component VPS23 (2); Vesicle trafficking > endocytic trafficking > ESCRT-mediated sorting > ESCRT-I complex > component VPS37 (3); Vesicle trafficking > endocytic trafficking > ESCRT-mediated sorting > ESCRT-I complex > auxiliary VPS23-interacting component SH3P2 (2)

Vesicle trafficking > endocytic trafficking > ESCRT-mediated sorting > ESCRT-I complex > component VPS23 (2):
vmacro20849 vmacro13783

Vesicle trafficking > endocytic trafficking > ESCRT-mediated sorting > ESCRT-I complex > component VPS37 (3):
- vmacro08805
- vmacro23001
- vmacro07356

Vesicle trafficking > endocytic trafficking > ESCRT-mediated sorting > ESCRT-I complex > auxiliary VPS23-interacting component SH3P2 (2):
vmacro02061 vmacro21698
